Putative Transporters in Tsukamurella tyrosinosolvens DSM 44234
Subsystem of EMBL GEMs Tsukamurella tyrosinosolvens DSM 44234, a genome-scale metabolic model of Tsukamurella tyrosinosolvens DSM 44234. It holds 3 reactions and 2 genes.
The model file names no subsystems; reactions are grouped by the subsystem or pathway that their identifiers have in BiGG, VMH, KEGG or MetaCyc, so a group may be only a fragment of its pathway.

reaction | equation | compartment | EC | gene rule | PMID
GALCTt2r: D-galactarte transport via proton symport, reversible | D-Galactarate [extracellular space] + H+ [extracellular space] <-> D-Galactarate [cytosol] + H+ [cytosol] | several | - | WP_068742233.1 | -
HCINNMt2r: 3-hydroxycinnamic acid transport via proton symport, reversible | 3-hydroxycinnamic acid [extracellular space] + H+ [extracellular space] <-> 3-hydroxycinnamic acid [cytosol] + H+ [cytosol] | several | - | WP_082791382.1 | -
HPPPNt2r: 3-(3-hydroxyphenyl)propionate transport via proton symport, reversible | 3-(3-hydroxy-phenyl)propionate [extracellular space] + H+ [extracellular space] <-> 3-(3-hydroxy-phenyl)propionate [cytosol] + H+ [cytosol] | several | - | WP_082791382.1 | -

Genes: WP_068742233.1, WP_082791382.1